MapMan bin: RNA processing > pre-mRNA splicing > spliceosome assembly and disassembly > RNA helicase activities > RNA helicase (Sub2)
Species: Eucalyptus grandis
Database: MapMan bin assignment (PLAZA 5.0)
Identifier: 16.2.7.1.1
Parent bin: RNA processing > pre-mRNA splicing > spliceosome assembly and disassembly > RNA helicase activities

Genes assigned to this bin (2):
- LOC104437040 (DEAD-box ATP-dependent RNA helicase 15)
- LOC104437679 (DEAD-box ATP-dependent RNA helicase 15)
